AGORA2 Erwinia rhapontici BIGb0435: Biotin metabolism
Organism: Erwinia rhapontici BIGb0435
7 reactions and 11 genes.

1. 8-amino-7-oxononanoate synthase, EC 2.3.1.47
   L-alanine + H+ + Pimeloyl-CoA <=> 8-Amino-7-oxononanoate + CO2 + CoA  (cytosol)
   Genes: Erwinia_rhapontici_BIGb0435__.RAST.CDS.2324 or Erwinia_rhapontici_BIGb0435__.RAST.CDS.300

2. adenosylmethionine-8-amino-7-oxononanoate transaminase, EC 2.6.1.62
   8-Amino-7-oxononanoate + S-Adenosyl-L-methionine <=> S-Adenosyl-4-methylthio-2-oxobutanoate + 7,8-Diaminononanoate  (cytosol)
   Genes: Erwinia_rhapontici_BIGb0435__.RAST.CDS.302

3. dethiobiotin synthase, EC 6.3.3.3
   ATP + CO2 + 7,8-Diaminononanoate => ADP + Dethiobiotin + 3 H+ + phosphate  (cytosol)
   Genes: Erwinia_rhapontici_BIGb0435__.RAST.CDS.3202 or Erwinia_rhapontici_BIGb0435__.RAST.CDS.298

4. Biotin synthase, EC 2.8.1.6
   S-Adenosyl-L-methionine + Dethiobiotin + Sulfur => Biotin + 5-Deoxyadenosine + H+ + L-methionine  (cytosol)
   Genes: Erwinia_rhapontici_BIGb0435__.RAST.CDS.301

5. Biotin sulfoxide reductase, EC 1.-.-.-
   d-biotin d-sulfoxide + H+ + NADH => Biotin + H2O + NAD+  (cytosol)
   Genes: Erwinia_rhapontici_BIGb0435__.RAST.CDS.2339 or Erwinia_rhapontici_BIGb0435__.RAST.CDS.3963

6. Biotin sulfoxide reductase, EC 1.-.-.-
   d-biotin d-sulfoxide + H+ + NADPH => Biotin + H2O + NADP+  (cytosol)
   Genes: Erwinia_rhapontici_BIGb0435__.RAST.CDS.2339 or Erwinia_rhapontici_BIGb0435__.RAST.CDS.3963

7. biotin-carboxyl-carrier-protein:carbon-dioxide ligase (ADP-forming)
   Holocarboxylase (biotin covalent bound to Lys residue of apoC) + ATP + Bicarbonate => ADP + Carboxybiotin-carboxyl-carrier protein + H+ + phosphate  (cytosol)
   Genes: Erwinia_rhapontici_BIGb0435__.RAST.CDS.2716 and Erwinia_rhapontici_BIGb0435__.RAST.CDS.2715 and unknown gene and Erwinia_rhapontici_BIGb0435__.RAST.CDS.5031